IMP biosynthesis via de novo pathway in Paraburkholderia acidisoli

Class: Purine metabolism. Proteins placed by automatic annotation (unreviewed entries).

Sub-pathway: IMP from 5-formamido-1-(5-phospho-D-ribosyl)imidazole-4-carboxamide
Step 1 of 1: IMP cyclohydrolase (EC 3.5.4.10); phosphoribosylaminoimidazolecarboxamide formyltransferase (EC 2.1.2.3). Genes: purH (FAZ98_02025, A0A7Z2JE56)
  IMP + H2O = 5-formamido-1-(5-phospho-D-ribosyl)imidazole-4-carboxamide [RHEA:18445]
  (6R)-10-formyltetrahydrofolate + 5-amino-1-(5-phospho-beta-D-ribosyl)imidazole-4-carboxamide = 5-formamido-1-(5-phospho-D-ribosyl)imidazole-4-carboxamide + (6S)-5,6,7,8-tetrahydrofolate [RHEA:22192]

Sub-pathway: N(1)-(5-phospho-D-ribosyl)glycinamide from 5-phospho-alpha-D-ribose 1-diphosphate
Step 1 of 2: amidophosphoribosyltransferase (EC 2.4.2.14). Genes: purF (FAZ98_18015, A0A7Z2JH40)
  5-phospho-beta-D-ribosylamine + L-glutamate + diphosphate = 5-phospho-alpha-D-ribose 1-diphosphate + L-glutamine + H2O [RHEA:14905]
Step 2 of 2: phosphoribosylamine--glycine ligase (EC 6.3.4.13). Genes: purD (FAZ98_04155, A0A7Z2JDB7)
  5-phospho-beta-D-ribosylamine + glycine + ATP = N(1)-(5-phospho-beta-D-ribosyl)glycinamide + ADP + phosphate + H(+) [RHEA:17453]

Sub-pathway: N(2)-formyl-N(1)-(5-phospho-D-ribosyl)glycinamide from N(1)-(5-phospho-D-ribosyl)glycinamide (10-formyl THF route)
Step 1 of 1: phosphoribosylglycinamide formyltransferase 1 (EC 2.1.2.2). Genes: purN (FAZ98_10640, A0A7Z2GHY4)
  N(1)-(5-phospho-beta-D-ribosyl)glycinamide + (6R)-10-formyltetrahydrofolate = N(2)-formyl-N(1)-(5-phospho-beta-D-ribosyl)glycinamide + (6S)-5,6,7,8-tetrahydrofolate + H(+) [RHEA:15053]

Sub-pathway: N(2)-formyl-N(1)-(5-phospho-D-ribosyl)glycinamide from N(1)-(5-phospho-D-ribosyl)glycinamide (formate route)
Step 1 of 1: phosphoribosylglycinamide formyltransferase 2 (EC 6.3.1.21). Genes: purT (FAZ98_04040, A0A7Z2GFT7)
  N(1)-(5-phospho-beta-D-ribosyl)glycinamide + formate + ATP = N(2)-formyl-N(1)-(5-phospho-beta-D-ribosyl)glycinamide + ADP + phosphate + H(+) [RHEA:24829]

Sub-pathway: 5-amino-1-(5-phospho-D-ribosyl)imidazole from N(2)-formyl-N(1)-(5-phospho-D-ribosyl)glycinamide
Step 1 of 2: phosphoribosylformylglycinamidine synthase (EC 6.3.5.3). Genes: purL (FAZ98_07040, A0A7Z2GGS1)
  N(2)-formyl-N(1)-(5-phospho-beta-D-ribosyl)glycinamide + L-glutamine + ATP + H2O = 2-formamido-N(1)-(5-O-phospho-beta-D-ribosyl)acetamidine + L-glutamate + ADP + phosphate + H(+) [RHEA:17129]
Step 2 of 2: phosphoribosylformylglycinamidine cyclo-ligase (EC 6.3.3.1). Genes: purM (FAZ98_02455, A0A7Z2GFR9)
  2-formamido-N(1)-(5-O-phospho-beta-D-ribosyl)acetamidine + ATP = 5-amino-1-(5-phospho-beta-D-ribosyl)imidazole + ADP + phosphate + H(+) [RHEA:23032]

Sub-pathway: 5-amino-1-(5-phospho-D-ribosyl)imidazole-4-carboxylate from 5-amino-1-(5-phospho-D-ribosyl)imidazole (N5-CAIR route)
Step 1 of 2: 5-(carboxyamino)imidazole ribonucleotide synthase (EC 6.3.4.18). Genes: purK (FAZ98_11220, A0A7Z2GI55)
  5-amino-1-(5-phospho-beta-D-ribosyl)imidazole + hydrogencarbonate + ATP = 5-carboxyamino-1-(5-phospho-D-ribosyl)imidazole + ADP + phosphate + 2 H(+) [RHEA:19317]
Step 2 of 2: 5-(carboxyamino)imidazole ribonucleotide mutase (EC 5.4.99.18). Genes: purE (FAZ98_11225, A0A7Z2GIU6)
  5-carboxyamino-1-(5-phospho-D-ribosyl)imidazole + H(+) = 5-amino-1-(5-phospho-D-ribosyl)imidazole-4-carboxylate [RHEA:13193]

Sub-pathway: 5-amino-1-(5-phospho-D-ribosyl)imidazole-4-carboxamide from 5-amino-1-(5-phospho-D-ribosyl)imidazole-4-carboxylate
Step 1 of 2: phosphoribosylaminoimidazolesuccinocarboxamide synthase (EC 6.3.2.6). Genes: purC (FAZ98_11230, A0A7Z2JGJ5)
  5-amino-1-(5-phospho-D-ribosyl)imidazole-4-carboxylate + L-aspartate + ATP = (2S)-2-[5-amino-1-(5-phospho-beta-D-ribosyl)imidazole-4-carboxamido]succinate + ADP + phosphate + 2 H(+) [RHEA:22628]
Step 2 of 2: adenylosuccinate lyase (EC 4.3.2.2). Genes: purB (FAZ98_01905, A0A7Z2GF22)
  (2S)-2-[5-amino-1-(5-phospho-beta-D-ribosyl)imidazole-4-carboxamido]succinate = 5-amino-1-(5-phospho-beta-D-ribosyl)imidazole-4-carboxamide + fumarate [RHEA:23920]
  N(6)-(1,2-dicarboxyethyl)-AMP = fumarate + AMP [RHEA:16853]

Sub-pathway: formate from 10-formyl-5,6,7,8-tetrahydrofolate
Step 1 of 1: formyltetrahydrofolate deformylase (EC 3.5.1.10). Genes: purU (FAZ98_01520, A0A7Z2JDE0)
  (6R)-10-formyltetrahydrofolate + H2O = (6S)-5,6,7,8-tetrahydrofolate + formate + H(+) [RHEA:19833]
